Gut microbiome atlas model msp_0118: Porphyrin and chlorophyll metabolism
Organism: unclassified Bacteroides (metagenomic species pangenome msp_0118)
35 reactions.
The model file names no subsystems; reactions are grouped by the subsystem or pathway that their identifiers have in BiGG, VMH, KEGG or MetaCyc, so a group may be only a fragment of its pathway.

reaction | equation | compartment | EC | gene rule | PMID
rxn00029: 5-Aminolevulinate hydro-lyase(adding 5-aminolevulinate and | 2 5-Aminolevulinate => 2 H2O + H+ + Porphobilinogen | cytosol | 4.2.1.24 | - | -
rxn00060: Porphobilinogen ammonia-lyase (polymerizing) | H2O + 4 Porphobilinogen => 4 NH3 + Hydroxymethylbilane | cytosol | 2.5.1.61, 4.3.1.8 | - | -
rxn02264: Hydroxymethylbilane hydro-lyase(cyclizing) | Hydroxymethylbilane <=> H2O + UroporphyrinogenIII | cytosol | 4.2.1.75 | - | -
rxn01629: (S)-4-Amino-5-oxopentanoate 4,5-aminomutase | 5-Aminolevulinate <=> L-Glutamate1-semialdehyde | cytosol | 5.4.3.8 | - | -
rxn06591: L-glutamate-semialdehyde: NADP+ | NADPH + H+ + L-Glutamyl-tRNA-Glu <=> NADP + L-Glutamate1-semialdehyde + tRNA-Glu | cytosol | 1.2.1.70 | - | -
rxn06937: L-Glutamate:tRNA(Glu) ligase (AMP-forming) | ATP + L-Glutamate + H+ + tRNA-Glu => PPi + AMP + L-Glutamyl-tRNA-Glu | cytosol | 6.1.1.17, 6.1.1.24 | - | -
rxn02056: S-Adenosyl-L-methionine:uroporphyrin-III C-methyltransferase | 2 H+ + Siroheme => Sirohydrochlorin + Fe2+ | cytosol | 4.99.1.4 | - | -
rxn02774: S-Adenosyl-L-methionine:uroporphyrin-III C-methyltransferase | NADH + H+ + Sirohydrochlorin => NAD + Precorrin 2 | cytosol | 1.3.1.76, 2.1.1.107 | - | -
rxn02775: S-Adenosyl-L-methionine:precorrin-4 C20-methyltransferase | S-Adenosyl-L-methionine + H+ + Precorrin 2 <=> S-Adenosyl-homocysteine + Precorrin 3A | cytosol | 2.1.1.130 | - | -
rxn02959: S-adenosyl-L-methionine:magnesium-protoporphyrin-IX | S-Adenosyl-L-methionine + Mg-protoporphyrin IX <=> S-Adenosyl-homocysteine + Mg-Protoporphyrin IX 13-monomethyl ester | cytosol | 2.1.1.11 | - | -
rxn03491: S-Adenosyl-L-methionine:1-precorrin-6Y C5,15-methyltransferase | 2 S-Adenosyl-L-methionine + Precorrin 6B <=> CO2 + 2 S-Adenosyl-homocysteine + 2 H+ + Precorrin 8 | cytosol | 2.1.1.132 | - | -
rxn03514: S-adenosyl-L-methionine:precorrin-4 C11 methyltransferase | S-Adenosyl-L-methionine + Precorrin 4 <=> S-Adenosyl-homocysteine + H+ + Precorrin 5 | cytosol | 2.1.1.133 | - | -
rxn04048: cobalt-precorrin-4 methyltransferase | S-Adenosyl-L-methionine + Cobalt-precorrin 4 <=> S-Adenosyl-homocysteine + Cobalt-precorrin 5 | cytosol | 2.1.1.133 | - | -
rxn07587 | S-Adenosyl-homocysteine + H+ + Cobalt-precorrin 6 => S-Adenosyl-L-methionine + Cobalt-precorrin 5B | cytosol | 2.1.1.195 | - | -
rxn04704: coproporphyrinogen-III:S-adenosyl-L-methionine | 2 S-Adenosyl-L-methionine + CoproporphyrinogenIII <=> 2 CO2 + 2 L-Methionine + ProtoporphyrinogenIX + 2 5'-Deoxyadenosine | cytosol | 1.3.99.22 | - | -
rxn14270: S-adenosyl-L-methionine:cobalt-factor-II C20-methyltransferase | S-Adenosyl-L-methionine + Cobalt-precorrin 2 <=> S-Adenosyl-homocysteine + Cobalt-factor III | cytosol | 2.1.1.151 | - | -
rxn07588 | S-Adenosyl-homocysteine + H+ + Cobalt-precorrin 7 => S-Adenosyl-L-methionine + Cobalt-precorrin 6B | cytosol | 2.1.1.-, 2.1.1.132 | - | -
rxn04050: precorrin-6A reductase | NADPH + H+ + Cobalt-precorrin 6 <=> NADP + Cobalt-precorrin 6B | cytosol | 1.3.1.54 | - | -
rxn07586 | H+ + Acetaldehyde + Cobalt-precorrin 5B => H2O + Cobalt-precorrin 5 | cytosol | 3.7.1.12 | - | -
rxn00056: Fe(II):oxygen oxidoreductase | O2 + 4 H+ + 4 Fe2+ => 2 H2O + 4 fe3 | cytosol | 1.16.3.1 | - | -
rxn00224: Protoporphyrin ferro-lyase | Protoporphyrin + Fe2+ => Heme + 2 H+ | cytosol | 4.99.1.1 | - | -
rxn02303: Coproporphyrinogen:oxygen oxidoreductase(decarboxylating) | O2 + 2 H+ + CoproporphyrinogenIII => 2 H2O + 2 CO2 + ProtoporphyrinogenIX | cytosol | 1.3.3.3 | - | -
rxn02897: Nicotinate-nucleotide:dimethylbenzimidazole | Nicotinate ribonucleotide + Dimethylbenzimidazole <=> H+ + Niacin + alpha-Ribazole 5'-phosphate | cytosol | 2.4.2.21 | - | -
rxn03492: precorrin-6Y:NADP+ oxidoreductase | NADP + Precorrin 6B <=> NADPH + H+ + Precorrin 6A | cytosol | 1.3.1.54 | - | -
rxn03538: Adenosylcobalamin 5'-phosphate synthase | alpha-Ribazole + Adenosylcobinamide-GDP <=> GMP + Calomide | cytosol | 2.7.8.26 | - | -
rxn08194: cob(I)alamin adenosyltransferase | ATP + Cbl <=> Calomide + Triphosphate | cytosol | 2.5.1.17 | - | -
rxn03535: ATP:cob(I)yrinic acid-a,c-diamide Cobeta-adenosyltransferase | Triphosphate + Adenosyl cobyrinate diamide => ATP + Cob(I)yrinate diamide | cytosol | 2.5.1.17 | - | -
rxn05029: ATP:cobinamide Cobeta-adenosyltransferase | Triphosphate + Adenosyl cobinamide => ATP + Cobinamide | cytosol | 2.5.1.17 | - | -
rxn03540: adenosylcobyric acid synthase (glutamine-hydrolysing) | 4 H2O + 4 ATP + 4 L-Glutamine + Adenosyl cobyrinate diamide <=> 4 ADP + 4 Phosphate + 4 L-Glutamate + 4 H+ + Adenosylcobyric acid | cytosol | 6.3.5.10 | - | -
rxn06887 | 2 H2O + 2 ATP + 2 L-Glutamine + Hydrogenobyrinate <=> 2 ADP + 2 Phosphate + 2 L-Glutamate + 2 H+ + Hydrogenobyrinate diamide | cytosol | 6.3.5.9 | - | -
rxn06979 | 2 H2O + 2 ATP + 2 L-Glutamine + Cobyrinate <=> 2 ADP + 2 Phosphate + 2 L-Glutamate + 2 H+ + Cob(II)yrinate diamide | cytosol | 6.3.1.- | - | -
rxn04384: adenosylcobyric acid:(R)-1-aminopropan-2-yl phosphate ligase | ATP + (R)-1-Aminopropan-2-yl phosphate + Adenosylcobyric acid <=> ADP + Phosphate + 2 H+ + Adenosyl cobinamide phosphate | cytosol | 6.3.1.10 | - | -
rxn04045: sirohydrochlorin cobalt-lyase | Cobalt-precorrin 2 => 2 H+ + Co2+ + Sirohydrochlorin | cytosol | 4.99.1.3 | - | -
rxn04385: L-threonine-O-3-phosphate carboxy-lyase | H+ + L-Threonine phosphate => CO2 + (R)-1-Aminopropan-2-yl phosphate | cytosol | 4.1.1.81 | - | -
rxn05054: adenosylcobyric acid:(R)-1-aminopropan-2-ol ligase (ADP-forming) | ADP + Phosphate + H+ + Adenosyl cobinamide => ATP + 1-Aminopropan-2-ol + Adenosylcobyric acid | cytosol | 6.3.1.10 | - | -